AGORA2 Dehalobacterium formicoaceticum DMC: Thiamine metabolism
Organism: Dehalobacterium formicoaceticum DMC
8 reactions and 10 genes.

1. 4-amino-5-hydroxymethyl-2-methylpyrimidine synthetase (AHMMPS)
   5-amino-1-(5-phospho-D-ribosyl)imidazole + Water => 4-Amino-5-hydroxymethyl-2-methylpyrimidine + glycolaldehyde + 0.5 O2 + hydrogenphosphate  (cytosol)
   Genes: CEQ75_RS03885 or CEQ75_RS03890
   MetaNetX MNXR80464

2. hydroxymethylpyrimidine kinase (ATP) (HMPK1), EC 2.7.1.49
   4-Amino-5-hydroxymethyl-2-methylpyrimidine + ATP => 4-Amino-2-methyl-5-phosphomethylpyrimidine + ADP + proton  (cytosol)
   Genes: CEQ75_RS07145
   MetaNetX MNXR2985

3. phosphomethylpyrimidine kinase (PMPK), EC 2.7.4.7
   4-Amino-2-methyl-5-phosphomethylpyrimidine + ATP => 2-Methyl-4-amino-5-hydroxymethylpyrimidine diphosphate + ADP  (cytosol)
   Genes: CEQ75_RS07145
   MetaNetX MNXR69768

4. thiamine-phosphate diphosphorylase (TMPPP), EC 2.5.1.3
   2-Methyl-4-amino-5-hydroxymethylpyrimidine diphosphate + 4-Methyl-5-(2-phosphoethyl)-thiazole + proton => Diphosphate + Thiamin monophosphate  (cytosol)
   Genes: CEQ75_RS16210
   MetaNetX MNXR55960

5. 4-amino-2-methyl-5-phosphomethylpyrimidine synthetase (AMPMS2)
   5-amino-1-(5-phospho-D-ribosyl)imidazole + Water + Nicotinamide adenine dinucleotide => 4-Amino-2-methyl-5-phosphomethylpyrimidine + 2 Formate + 3 proton + Nicotinamide adenine dinucleotide - reduced  (cytosol)
   MetaNetX MNXR68362

6. hydroxyethylthiazole kinase (HETZK), EC 2.7.1.50
   4-Methyl-5-(2-hydroxyethyl)-thiazole + ATP => 4-Methyl-5-(2-phosphoethyl)-thiazole + ADP + proton  (cytosol)
   Genes: CEQ75_RS16215
   MetaNetX MNXR2946

7. thiazole phosphate synthesis (THZPSN)
   ATP + L-cysteine + 1-deoxy-D-xylulose 5-phosphate + L-tyrosine => 4-Hydroxy-benzyl alcohol + 4-Methyl-5-(2-phosphoethyl)-thiazole + L-alanine + AMP + Carbon dioxide + Water + proton + Diphosphate  (cytosol)
   Genes: unknown genes and (CEQ75_RS01995 or CEQ75_RS01775 or CEQ75_RS17210 or CEQ75_RS17930) and unknown genes
   MetaNetX MNXR69971

8. Thiamin Pyrophosphokinase (Ec 2.7.6.2) (TMDPK)
   ATP + Thiamin => AMP + proton + Thiamine diphosphate  (cytosol)
   Genes: CEQ75_RS09575
   KEGG R00619; MetaNetX MNXR104886

Genes: CEQ75_RS03885, CEQ75_RS03890, CEQ75_RS16215, CEQ75_RS07145, CEQ75_RS01995, CEQ75_RS01775, CEQ75_RS17210, CEQ75_RS17930, CEQ75_RS09575, CEQ75_RS16210